A KEGG organism pathway
Organism: Variovorax boronicumulans (Prokaryotes > Bacteria > Betaproteobacteria > Variovorax)
Projected from a reference pathway through KEGG orthologs, so not all of it need apply to this organism.

Reactions:
- L-Methionine => S-Adenosyl-L-methionine. Orthophosphate + Diphosphate + S-Adenosyl-L-methionine <=> ATP + L-Methionine + H2O (R00177, EC 2.5.1.6). Catalysed by S-adenosylmethionine synthetase: CKY39_05705.
- cis-beta-D-Glucosyl-2-hydroxycinnamate => cis-2-Hydroxycinnamate. cis-beta-D-Glucosyl-2-hydroxycinnamate + H2O <=> cis-2-Hydroxycinnamate + D-Glucose (R04998, EC 3.2.1.21). Catalysed by beta-glucosidase: CKY39_14985.
- 3-Dehydroshikimate => 3,5-Dehydroshikimate. 3-Dehydroshikimate + NADP+ <=> 3,5-Dehydroshikimate + NADPH + H+ (R12885, EC 1.1.1.25). Catalysed by shikimate dehydrogenase: CKY39_04685.

The pathway described above: Biosynthesis of various plant secondary metabolites - Variovorax boronicumulans
KEGG pathway vbo00999
Class: Metabolism > Biosynthesis of other secondary metabolites
